A KEGG organism pathway
Organism: Azospirillum doebereinerae (Prokaryotes > Bacteria > Alphaproteobacteria > Azospirillum)
Projected from a reference pathway through KEGG orthologs, so not all of it need apply to this organism.

## Reaction sequence 1
Step 1: Acetyl-CoA + Oxaloacetate <=> Citrate. Citrate + CoA <=> Acetyl-CoA + H2O + Oxaloacetate (R00351, EC 2.3.3.1). Catalysed by citrate synthase: gltA (ACIU1J_04990), gltA (ACIU1J_21810).
Step 2: Citrate <=> cis-Aconitate. Citrate <=> cis-Aconitate + H2O (R01325, EC 4.2.1.3). Catalysed by aconitate hydratase 2 / 2-methylisocitrate dehydratase: acnB (ACIU1J_14860); aconitate hydratase A / 2-methylisocitrate dehydratase: acnA (ACIU1J_13215).
Step 3: cis-Aconitate <=> Isocitrate. Isocitrate <=> cis-Aconitate + H2O (R01900, EC 4.2.1.3). Catalysed by aconitate hydratase 2 / 2-methylisocitrate dehydratase: acnB; aconitate hydratase A / 2-methylisocitrate dehydratase: acnA.
Step 4: Isocitrate => Glyoxylate. Isocitrate <=> Succinate + Glyoxylate (R00479, EC 4.1.3.1). Catalysed by isocitrate/methylisocitrate lyase: aceA (ACIU1J_12085).
Step 5: Acetyl-CoA + Glyoxylate <=> (S)-Malate. (S)-Malate + CoA <=> Acetyl-CoA + H2O + Glyoxylate (R00472, EC 2.3.3.9). Catalysed by malate synthase: aceB (ACIU1J_07795), ACIU1J_26945.
Step 6: (S)-Malate <=> Oxaloacetate. (S)-Malate + NAD+ <=> Oxaloacetate + NADH + H+ (R00342, EC 1.1.1.37). Catalysed by malate dehydrogenase: mdh (ACIU1J_00250).

## Reaction sequence 2
Step 1: Propanoyl-CoA => (S)-Methylmalonyl-CoA. ATP + Propanoyl-CoA + HCO3- <=> ADP + Orthophosphate + (S)-Methylmalonyl-CoA (R01859, EC 6.4.1.3). Catalysed by propionyl-CoA carboxylase alpha subunit: ACIU1J_27950; propionyl-CoA carboxylase beta subunit: ACIU1J_27945.
Step 2: (S)-Methylmalonyl-CoA => (R)-Methylmalonyl-CoA. (R)-Methylmalonyl-CoA <=> (S)-Methylmalonyl-CoA (R02765, EC 5.1.99.1). Catalysed by methylmalonyl-CoA/ethylmalonyl-CoA epimerase: mce (ACIU1J_19250).
Step 3: (R)-Methylmalonyl-CoA <=> Succinyl-CoA (R00833, EC 5.4.99.2). Catalysed by methylmalonyl-CoA mutase: scpA (ACIU1J_27955).

## Reaction sequence 3 (genes listed for only part of it)
Step 1: Acetyl-CoA => Acetoacetyl-CoA. 2 Acetyl-CoA <=> CoA + Acetoacetyl-CoA (R00238, EC 2.3.1.9). Catalysed by acetyl-CoA C-acetyltransferase: ACIU1J_13965, ACIU1J_17590, ACIU1J_18230, ACIU1J_19755, ACIU1J_23405, bktB (ACIU1J_24605), ACIU1J_28665, ACIU1J_30270.
Step 2: Acetoacetyl-CoA => (R)-3-Hydroxybutanoyl-CoA. (R)-3-Hydroxybutanoyl-CoA + NADP+ <=> Acetoacetyl-CoA + NADPH + H+ (R01977, EC 1.1.1.36). Catalysed by acetoacetyl-CoA reductase: phbB (ACIU1J_13960).
Step 3: (R)-3-Hydroxybutanoyl-CoA => Crotonoyl-CoA. (R)-3-Hydroxybutanoyl-CoA <=> Crotonoyl-CoA + H2O (R03027, EC 4.2.1.55). Catalysed by 3-hydroxybutyryl-CoA dehydratase: ACIU1J_09565.
Step 4: Crotonoyl-CoA => (2S)-Ethylmalonyl-CoA. Reaction R09291. No gene is listed for this step.
Step 5: (2S)-Ethylmalonyl-CoA <=> (2R)-Ethylmalonyl-CoA (R09979, EC 5.1.99.1). Catalysed by methylmalonyl-CoA/ethylmalonyl-CoA epimerase: mce.
Step 6: (2R)-Ethylmalonyl-CoA => (2S)-Methylsuccinyl-CoA. Reaction R09292. No gene is listed for this step.
Step 7: (2S)-Methylsuccinyl-CoA => 2-Methylfumaryl-CoA. (2S)-Methylsuccinyl-CoA + Electron-transferring flavoprotein <=> 2-Methylfumaryl-CoA + Reduced electron-transferring flavoprotein (R09293, EC 1.3.8.12). Catalysed by (2S)-methylsuccinyl-CoA dehydrogenase: ACIU1J_15630.
Step 8: 2-Methylfumaryl-CoA => L-erythro-3-Methylmalyl-CoA. Reaction R05076. No gene is listed for this step.
Step 9: L-erythro-3-Methylmalyl-CoA => Propanoyl-CoA + Glyoxylate. Reaction R00934. No gene is listed for this step.
Step 10: Glyoxylate <=> L-Malyl-CoA. Reaction R00473. No gene is listed for this step.
Step 11: L-Malyl-CoA => (S)-Malate. Reaction R10612. No gene is listed for this step.
Step 12: From the product of step 9: Propanoyl-CoA => (S)-Methylmalonyl-CoA. Reaction R01859 (ACIU1J_27950, ACIU1J_27945), as in step 1 of reaction sequence 2.
Step 13: (S)-Methylmalonyl-CoA => (R)-Methylmalonyl-CoA. Reaction R02765 (mce), as in step 2 of reaction sequence 2.
Step 14: (R)-Methylmalonyl-CoA => Succinyl-CoA. Reaction R00833 (scpA), as in step 3 of reaction sequence 2.

## Further reactions
- 2-Phosphoglycolate => Glycolate. 2-Phosphoglycolate + H2O <=> Glycolate + Orthophosphate (R01334, EC 3.1.3.18). Catalysed by phosphoglycolate phosphatase: gph (ACIU1J_00770), ACIU1J_03700, ACIU1J_03940, ACIU1J_14135, gph (ACIU1J_25325).
- Glycolate + Oxygen <=> Glyoxylate + Hydrogen peroxide (R00475, EC 1.1.3.15). Catalysed by glycolate dehydrogenase FAD-linked subunit: ACIU1J_09740; glycolate dehydrogenase iron-sulfur subunit: glcF (ACIU1J_09720).
- Hydrogen peroxide => Oxygen. 2 Hydrogen peroxide <=> Oxygen + 2 H2O (R00009, EC 1.11.1.6). Catalysed by catalase: ACIU1J_03100.
- Glycine => L-Serine. 5,10-Methylenetetrahydrofolate + Glycine + H2O <=> Tetrahydrofolate + L-Serine (R00945, EC 2.1.2.1). Catalysed by glycine hydroxymethyltransferase: glyA (ACIU1J_06910).
- Hydroxypyruvate => D-Glycerate. D-Glycerate + NAD+ <=> Hydroxypyruvate + NADH + H+ (R01388, EC 1.1.1.26, 1.1.1.29, 1.1.1.81). Catalysed by glyoxylate reductase: ACIU1J_09950; glycerate dehydrogenase: ACIU1J_25720; glyoxylate/hydroxypyruvate reductase: ACIU1J_00980, ACIU1J_17085.
- Hydroxypyruvate => D-Glycerate. D-Glycerate + NADP+ <=> Hydroxypyruvate + NADPH + H+ (R01392, EC 1.1.1.79, 1.1.1.81). Catalysed by glyoxylate/hydroxypyruvate reductase: ACIU1J_00980, ACIU1J_17085.
- Glycine => Ammonia. Glycine + Tetrahydrofolate + NAD+ <=> 5,10-Methylenetetrahydrofolate + Ammonia + CO2 + NADH + H+ (R01221, EC 1.4.1.27). Catalysed by glycine cleavage system P protein (glycine dehydrogenase) subunit 1: gcvPA (ACIU1J_07570); dihydrolipoyl dehydrogenase: lpdA (ACIU1J_00490), lpdA (ACIU1J_03075); glycine cleavage system T protein (aminomethyltransferase): gcvT (ACIU1J_07580); glycine cleavage system H protein: gcvH (ACIU1J_07575).
- Glyoxylate => 2-Hydroxy-3-oxopropanoate. 2 Glyoxylate <=> 2-Hydroxy-3-oxopropanoate + CO2 (R00013, EC 4.1.1.47). Catalysed by tartronate-semialdehyde synthase: gcl (ACIU1J_18570).
- Formate <=> CO2. Formate + NAD+ <=> H+ + CO2 + NADH (R00519, EC 1.17.1.9). Catalysed by formate dehydrogenase major subunit: fdhF (ACIU1J_18325); formate dehydrogenase iron-sulfur subunit: fdxH (ACIU1J_30800); formate dehydrogenase subunit delta: ACIU1J_18315; formate dehydrogenase subunit gamma: ACIU1J_18335, ACIU1J_30805.
- Oxalyl-CoA => Formyl-CoA. Oxalyl-CoA <=> Formyl-CoA + CO2 (R01908, EC 4.1.1.8). Catalysed by oxalyl-CoA decarboxylase: oxc (ACIU1J_18755).
- Formyl-CoA => Oxalyl-CoA + Formate. Formyl-CoA + Oxalate <=> Formate + Oxalyl-CoA (R07290, EC 2.8.3.16). Catalysed by formyl-CoA transferase: frc (ACIU1J_00210), frc (ACIU1J_18760).
- Glycolate <=> Glyoxylate. Glycolate + NADP+ <=> Glyoxylate + NADPH + H+ (R00465, EC 1.1.1.79). Catalysed by glyoxylate/hydroxypyruvate reductase: ACIU1J_00980, ACIU1J_17085.
- Glycolate => Glyoxylate. Glycolate + Acceptor <=> Glyoxylate + Reduced acceptor (R00476, EC 1.1.99.14). Catalysed by glycolate dehydrogenase FAD-linked subunit: ACIU1J_09740; glycolate dehydrogenase iron-sulfur subunit: glcF.
- Glycolate <=> Glyoxylate. Glycolate + NAD+ <=> Glyoxylate + NADH + H+ (R00717, EC 1.1.1.26, 1.1.1.29). Catalysed by glyoxylate reductase: ACIU1J_09950; glycerate dehydrogenase: ACIU1J_25720.
- L-Glutamate => L-Glutamine. ATP + L-Glutamate + Ammonia <=> ADP + Orthophosphate + L-Glutamine (R00253, EC 6.3.1.2). Catalysed by glutamine synthetase: glnA (ACIU1J_07540).
- Hydroxypyruvate <=> 2-Hydroxy-3-oxopropanoate (R01394, EC 5.3.1.22). Catalysed by hydroxypyruvate isomerase: hyi (ACIU1J_28350).
- D-Glycerate => 2-Phospho-D-glycerate. D-Glycerate + ATP <=> 2-Phospho-D-glycerate + ADP (R08572, EC 2.7.1.165). Catalysed by glycerate 2-kinase: ACIU1J_28360.
- Acetate => Acetyl-CoA. ATP + Acetate + CoA <=> AMP + Diphosphate + Acetyl-CoA (R00235, EC 6.2.1.1). Catalysed by acetyl-CoA synthetase: acs (ACIU1J_12595), ACIU1J_15965, ACIU1J_18280.
- 4-Hydroxy-2-oxoglutarate <=> Pyruvate + Glyoxylate (R00470, EC 4.1.3.42). Catalysed by 2-dehydro-3-deoxyphosphogluconate aldolase / (4S)-4-hydroxy-2-oxoglutarate aldolase: ACIU1J_21050, eda (ACIU1J_27025).
- N-Formylderivatives => Formate. Formamide + H2O <=> Formate + Ammonia (R00524, EC 3.5.1.49). Catalysed by formamidase: fmdA (ACIU1J_29965).
- N-Formylderivatives => Formate. N-Formyl-L-glutamate + H2O <=> Formate + L-Glutamate (R00525, EC 3.5.1.68). Catalysed by N-formylglutamate deformylase: ACIU1J_06200, hutG (ACIU1J_26270).
- N-Formylderivatives => Formate. 10-Formyltetrahydrofolate + H2O <=> Formate + Tetrahydrofolate (R00944, EC 3.5.1.10). Catalysed by formyltetrahydrofolate deformylase: purU (ACIU1J_24830).

Name of this pathway: Glyoxylate and dicarboxylate metabolism - Azospirillum doebereinerae
KEGG pathway adj00630
Class: Metabolism > Carbohydrate metabolism

## Modules complete in this genome
- Glyoxylate cycle (M00012)
- Propanoyl-CoA metabolism, propanoyl-CoA => succinyl-CoA (M00741)
